A KEGG organism pathway
Organism: Staphylococcus piscifermentans (Prokaryotes > Bacteria > Bacilli > Staphylococcus)
Genes are placed on KEGG's reference pathway by orthology. The organism may not use every step.
Only part of this genome's gene assignments is listed here.

## Genes
  lig (SAMEA4384060_1043): DNA ligase (NAD+) [K01972; EC 6.5.1.2]
  dnaC (SAMEA4384060_0020): replicative DNA helicase [K02314; EC 5.6.2.3]
  dnaG (SAMEA4384060_1386): DNA primase [K02316; EC 2.7.7.101]
  polA (SAMEA4384060_1267): DNA polymerase I [K02335; EC 2.7.7.7]
  dnaE (SAMEA4384060_1255): DNA polymerase III subunit alpha [K02337; EC 2.7.7.7]
  dnaN (SAMEA4384060_0002): DNA polymerase III subunit beta [K02338; EC 2.7.7.7]
  holA (SAMEA4384060_1360): DNA polymerase III subunit delta [K02340; EC 2.7.7.7]
  holB (SAMEA4384060_2408): DNA polymerase III subunit delta' [K02341; EC 2.7.7.7]
  polC_1 (SAMEA4384060_1056): DNA polymerase III subunit epsilon [K02342; EC 2.7.7.7]
  dnaX (SAMEA4384060_2417): DNA polymerase III subunit gamma/tau [K02343; EC 2.7.7.7]
  rnhA (SAMEA4384060_1498): ribonuclease HI [K03469; EC 3.1.26.4]
  rnhB (SAMEA4384060_1690): ribonuclease HII [K03470; EC 3.1.26.4]
  rnhC (SAMEA4384060_1805): ribonuclease HIII [K03471; EC 3.1.26.4]
  polC_2 (SAMEA4384060_1672): DNA polymerase III subunit alpha, Gram-positive type [K03763; EC 2.7.7.7]

This pathway is DNA replication - Staphylococcus piscifermentans.
KEGG pathway spic03030
Class: Genetic Information Processing > Replication and repair

A complex network of interacting proteins and enzymes is required for DNA replication. Generally, DNA replication follows a multistep enzymatic pathway. At the DNA replication fork, a DNA helicase (DnaB or MCM complex) precedes the DNA synthetic machinery and unwinds the duplex parental DNA in cooperation with the SSB or RPA. On the leading strand, replication occurs continuously in a 5 to 3 direction, whereas on the lagging strand, DNA replication occurs discontinuously by synthesis and joining of short Okazaki fragments. In prokaryotes, the leading strand replication apparatus consists of a DNA polymerase (pol III core), a sliding clamp (beta), and a clamp loader (gamma delta complex). The DNA primase (DnaG) is needed to form RNA primers. Normally, during replication of the lagging-strand DNA template, an RNA primer is removed either by an RNase H or by the 5 to 3 exonuclease activity of DNA pol I, and the DNA ligase joins the Okazaki fragments. In eukaryotes, three DNA polymerases (alpha, delta, and epsilon) have been identified. DNA primase forms a permanent complex with DNA polymerase alpha. PCNA and RFC function as a clamp and a clamp loader. FEN 1 and RNase H1 remove the RNA from the Okazaki fragments and DNA ligase I joins the DNA.
